MapMan bin: External stimuli response > salinity > gibberellin-abscisic acid signalling pathways crosstalk > transcription factor (DELLA)
Species: Zea mays
Database: MapMan bin assignment (PLAZA 5.0)
Identifier: 26.6.2.1
Parent bin: External stimuli response > salinity > gibberellin-abscisic acid signalling pathways crosstalk

Genes assigned to this bin (3):
- LOC100191728 (DELLA protein DWARF8)
- LOC100127531 (DELLA protein DWARF8-like)
- LOC103650192 (DELLA protein SLN1-like)
